Organism: Marchantia polymorpha
Source: MapMan bin assignment (PLAZA 5.0)

Cyclic pyranopterin monophosphate synthase (1):
Mapoly0045s0149

Accessory protein (1):
Mapoly0053s0024

MapMan bin: Coenzyme metabolism > molybdenum cofactor biosynthesis > precursor Z biosynthesis
Identifier: 7.1.1
Parent bin: Coenzyme metabolism > molybdenum cofactor biosynthesis
Child terms with annotated genes: Coenzyme metabolism > molybdenum cofactor biosynthesis > precursor Z biosynthesis > cyclic pyranopterin monophosphate synthase (CNX2) (1); Coenzyme metabolism > molybdenum cofactor biosynthesis > precursor Z biosynthesis > accessory protein (CNX3) (1)
